L-threonine biosynthesis in Streptomyces avermitilis MA-4680 = NBRC 14893

Class: Amino-acid biosynthesis. Proteins placed by automatic annotation (unreviewed entries).

Sub-pathway: L-threonine from L-aspartate
Step 1 of 5: aspartate kinase (EC 2.7.2.4). Genes: lysC (SAVERM_4559, Q82EQ5)
  L-aspartate + ATP = 4-phospho-L-aspartate + ADP [RHEA:23776]
Step 2 of 5: aspartate-semialdehyde dehydrogenase (EC 1.2.1.11). Genes: asd2 (SAVERM_5397, Q82CF3), asd1 (SAVERM_4560, Q82EQ4)
  L-aspartate 4-semialdehyde + phosphate + NADP(+) = 4-phospho-L-aspartate + NADPH + H(+) [RHEA:24284]
Step 3 of 5: homoserine dehydrogenase (EC 1.1.1.3). Genes: thrA (SAVERM_2918, Q82J64)
  L-homoserine + NAD(+) = L-aspartate 4-semialdehyde + NADH + H(+) [RHEA:15757]
  L-homoserine + NADP(+) = L-aspartate 4-semialdehyde + NADPH + H(+) [RHEA:15761]
Step 5 of 5: threonine synthase (EC 4.2.3.1). Genes: thrC1 (SAVERM_2917, Q82J65)
  O-phospho-L-homoserine + H2O = L-threonine + phosphate [RHEA:10840]
